# Ribosome biogenesis in eukaryotes - Pseudomonas shahriarae
KEGG pathway pshh03008
Organism: Pseudomonas shahriarae (Prokaryotes > Bacteria > other Gammaproteobacteria > Pseudomonas)
Genes are placed on KEGG's reference pathway by orthology. The organism may not use every step.
Class: Genetic Information Processing > Translation

Ribosomes are the cellular factories responsible for making proteins. In eukaryotes, ribosome biogenesis involves the production and correct assembly of four rRNAs and about 80 ribosomal proteins. It requires hundreds of factors not present in the mature particle. In the absence of these proteins, ribosome biogenesis is stalled and cell growth is terminated even under optimal growth conditions. The primary pre-rRNA transcript is assembled into the 90S pre-ribosome, which contains both 40S and 60S assembly factors. Within this complex, the pre-rRNA is cleaved. pre-60S ribosomes are subjected to several sequential processing steps in the nucleoplasm involving numerous assembly intermediates before it is exported to the cytoplasm and matured into the 60S ribosomal subunit. The pre-40S ribosome is matured to the small ribosomal subunit in the cytoplasm by cleavage.

Genes:
- rnc (HU773_022615): ribonuclease III [K03685; EC 3.1.26.3]
- orn (HU773_003260): oligoribonuclease [K13288; EC 3.1.-.-]
- HU773_003995: serine protein kinase RIO [K07178; EC 2.7.11.1]
